Organism: Beta vulgaris
Source: MapMan bin assignment (PLAZA 5.0)

Plastid (16):
EL10Ac9g21774, EL10Ac1g01884, EL10Ac9g21633, EL10Ac6g14928, EL10Ac6g15397, EL10Ac7g16922, EL10Ac5g11484, EL10Ac5g11111, EL10Ac5g10641, EL10Ac8g19337, EL10Ac6g13282, EL10Ac4g07674, EL10Ac7g17230, EL10Ac3g05352, EL10Ac1g00550, EL10Ac8g19724

Mitochondrion and peroxisome (8):
EL10Ac1g00983 EL10Ac2g02453 EL10Ac2g04889 EL10Ac3g07195 EL10Ac4g08834 EL10Ac7g16332 EL10Ac7g16793 EL10Ac9g22058

MapMan bin: Cell cycle organisation > organelle division
Identifier: 13.6
Parent bin: Cell cycle organisation
Child terms with annotated genes: Cell cycle organisation > organelle division > plastid division (16); Cell cycle organisation > organelle division > mitochondrion and peroxisome division (8)
